Glycerol degradation via glycerol kinase pathway in Elaeis guineensis

Class: Polyol metabolism. Proteins placed by automatic annotation (unreviewed entries).

Sub-pathway: sn-glycerol 3-phosphate from glycerol
Step 1 of 1: glycerol kinase (EC 2.7.1.30). Genes: LOC105033796 (A0A6I9QCM3)
  glycerol + ATP = sn-glycerol 3-phosphate + ADP + H(+) [RHEA:21644]
